# Aminoacyl-tRNA biosynthesis - Methylomonas stagni
KEGG pathway msta00970
Organism: Methylomonas stagni (Prokaryotes > Bacteria > other Gammaproteobacteria > Methylomonas)
Genes are placed on KEGG's reference pathway by orthology. The organism may not use every step.
Only part of this genome's gene assignments is listed here.
Class: Genetic Information Processing > Translation

## Reactions
  L-Asparaginyl-tRNA(Asn) => L-Aspartyl-tRNA(Asn). L-Asparaginyl-tRNA(Asn) + L-Glutamate + Orthophosphate + ADP <=> L-Aspartyl-tRNA(Asn) + L-Glutamine + ATP + H2O (R04212, EC 6.3.5.6). Catalysed by aspartyl-tRNA(Asn)/glutamyl-tRNA(Gln) amidotransferase subunit B: gatB (ACP4CD_14575).
  Glutaminyl-tRNA => L-Glutamyl-tRNA(Gln). Glutaminyl-tRNA + L-Glutamate + Orthophosphate + ADP <=> L-Glutamyl-tRNA(Gln) + L-Glutamine + ATP + H2O (R03905, EC 6.3.5.7). Catalysed by aspartyl-tRNA(Asn)/glutamyl-tRNA(Gln) amidotransferase subunit B: gatB.
  Glycine => Glycyl-tRNA(Gly). ATP + Glycine + tRNA(Gly) <=> AMP + Diphosphate + Glycyl-tRNA(Gly) (R03654, EC 6.1.1.14). Catalysed by glycyl-tRNA synthetase alpha chain: glyQ (ACP4CD_15715).
  L-Glutamate => L-Glutamyl-tRNA(Glu). tRNA(Glu) + L-Glutamate + ATP <=> L-Glutamyl-tRNA(Glu) + Diphosphate + AMP (R05578, EC 6.1.1.17). Catalysed by glutamyl-tRNA synthetase: gltX (ACP4CD_06440).

## Other genes on the map
  ACP4CD_13475: tRNA-Gln [K14223]
